One subsystem of Lelliottia_amnigena_S43_bc43__testmultiplegenomes_RAST_fbamodel_SEED_model (TheMEMOLab/SalmonMicrobialGenomeAtlas_SMGA), a genome-scale metabolic model of Lelliottia amnigena: 6 reactions and 9 genes.
The model file names no subsystems; reactions are grouped by the subsystem or pathway that their identifiers have in BiGG, VMH, KEGG or MetaCyc, so a group may be only a fragment of its pathway.

reaction | equation | compartment | EC | gene rule | PMID
adenylyltransferase and sulfurtransferase MOCS3 | PPi + Carboxyadenylated-MPT-synthases -> ATP + MPT Synthases | cytosol_0 | 2.7.7.80 | Lelliottia_amnigena_S43_bc43__testmultiplegenomes.RAST.CDS.6832 | -
thiocarboxylated molybdopterin synthase cyclic pyranopterin monophosphate sulfurtransferase | Molybdopterin + 2 MPT Synthases -> H2O + 8-amino-2,12,12-trihydroxy-4,4a,5a,6,9,10,11,11a,12,12a-decahydro-[1,3,2]dioxaphosphinino[4',5':5,6]pyrano[3,2-g]pteridine 2-oxide + 2 Thiocarboxylated-MPT-synthases | cytosol_0 | 2.8.1.12 | Lelliottia_amnigena_S43_bc43__testmultiplegenomes.RAST.CDS.6727 | -
rxn45996_c0 | H2O + (8S)-3',8-cyclo-7,8-dihydroguanosine 5'-triphosphate <-> PPi + 8-amino-2,12,12-trihydroxy-4,4a,5a,6,9,10,11,11a,12,12a-decahydro-[1,3,2]dioxaphosphinino[4',5':5,6]pyrano[3,2-g]pteridine 2-oxide | cytosol_0 | 4.6.1.17 | Lelliottia_amnigena_S43_bc43__testmultiplegenomes.RAST.CDS.6725 | -
rxn45425_c0 | S-Adenosyl-L-methionine + GTP + A(H2) <-> L-Methionine + H+ + 5'-Deoxyadenosine + an oxidized electron carrier + (8S)-3',8-cyclo-7,8-dihydroguanosine 5'-triphosphate | cytosol_0 | 4.1.99.22 | Lelliottia_amnigena_S43_bc43__testmultiplegenomes.RAST.CDS.6723 | -
ATP:molybdopterin adenylyltransferase | ATP + Molybdopterin <-> PPi + 5'-O-{[({[(5aR,8R,9aR)-2-amino-4-oxo-6-sulfanyl-7-sulfido-3,5,5a,8,9a,10-hexahydro-4H-pyrano[3,2-g]pteridin-8-yl]methoxy}phosphinato)oxy]phosphinato}adenosine | cytosol_0 | 2.7.7.75 | Lelliottia_amnigena_S43_bc43__testmultiplegenomes.RAST.CDS.5555 | -
adenylyl molybdopterin molybdate molybdate transferase AMP forming | H+ + Molybdate + 5'-O-{[({[(5aR,8R,9aR)-2-amino-4-oxo-6-sulfanyl-7-sulfido-3,5,5a,8,9a,10-hexahydro-4H-pyrano[3,2-g]pteridin-8-yl]methoxy}phosphinato)oxy]phosphinato}adenosine -> H2O + AMP + Mo-molybdopterin | cytosol_0 | 2.10.1.1 | Lelliottia_amnigena_S43_bc43__testmultiplegenomes.RAST.CDS.6836 or Lelliottia_amnigena_S43_bc43__testmultiplegenomes.RAST.CDS.6834 or Lelliottia_amnigena_S43_bc43__testmultiplegenomes.RAST.CDS.6833 or Lelliottia_amnigena_S43_bc43__testmultiplegenomes.RAST.CDS.6835 | -

Genes: Lelliottia_amnigena_S43_bc43__testmultiplegenomes.RAST.CDS.6832, Lelliottia_amnigena_S43_bc43__testmultiplegenomes.RAST.CDS.6723, Lelliottia_amnigena_S43_bc43__testmultiplegenomes.RAST.CDS.6725, Lelliottia_amnigena_S43_bc43__testmultiplegenomes.RAST.CDS.6836, Lelliottia_amnigena_S43_bc43__testmultiplegenomes.RAST.CDS.6834, Lelliottia_amnigena_S43_bc43__testmultiplegenomes.RAST.CDS.6833, Lelliottia_amnigena_S43_bc43__testmultiplegenomes.RAST.CDS.6835, Lelliottia_amnigena_S43_bc43__testmultiplegenomes.RAST.CDS.6727, Lelliottia_amnigena_S43_bc43__testmultiplegenomes.RAST.CDS.5555

Subsystem: molybdenum cofactor biosynthesis